Organism: Acinetobacter suaedae. Proteins placed by automatic annotation (unreviewed entries).

Sub-pathway: adenosylcobalamin from cob(II)yrinate a,c-diamide
Step 2 of 7: corrinoid adenosyltransferase (EC 2.5.1.17). Genes: F2A31_03005 (A0A5P1URF3)
  2 cob(II)alamin + reduced [electron-transfer flavoprotein] + 2 ATP = 2 adenosylcob(III)alamin + 2 triphosphate + oxidized [electron-transfer flavoprotein] + 3 H(+) [RHEA:28671]
  2 cob(II)yrinate a,c diamide + reduced [electron-transfer flavoprotein] + 2 ATP = 2 adenosylcob(III)yrinate a,c-diamide + 2 triphosphate + oxidized [electron-transfer flavoprotein] + 3 H(+) [RHEA:11528]
Step 5 of 7: adenosylcobinamide-phosphate guanylyltransferase (EC 2.7.7.62); adenosylcobinamide kinase (EC 2.7.1.156). Genes: cobU (F2A31_08300, A0A5P1UUA0)
  adenosylcob(III)inamide phosphate + GTP + H(+) = adenosylcob(III)inamide-GDP + diphosphate [RHEA:22712]
  adenosylcob(III)inamide + GTP = adenosylcob(III)inamide phosphate + GDP + H(+) [RHEA:15765]
  adenosylcob(III)inamide + ATP = adenosylcob(III)inamide phosphate + ADP + H(+) [RHEA:15769]
Step 7 of 7: adenosylcobinamide-GDP ribazoletransferase (EC 2.7.8.26). Genes: cobS (F2A31_08280, A0A5P1US03)
  alpha-ribazole + adenosylcob(III)inamide-GDP = adenosylcob(III)alamin + GMP + H(+) [RHEA:16049]
  alpha-ribazole 5'-phosphate + adenosylcob(III)inamide-GDP = adenosylcob(III)alamin 5'-phosphate + GMP + H(+) [RHEA:23560]

Sub-pathway: precorrin-2 from uroporphyrinogen III
Step 1 of 1: uroporphyrinogen-III C-methyltransferase (EC 2.1.1.107); precorrin-2 dehydrogenase (EC 1.3.1.76); sirohydrochlorin ferrochelatase (EC 4.99.1.4). Genes: cobA (F2A31_03905, A0A5P1UUN7)
  uroporphyrinogen III + 2 S-adenosyl-L-methionine = precorrin-2 + 2 S-adenosyl-L-homocysteine + H(+) [RHEA:32459]
  precorrin-2 + NAD(+) = sirohydrochlorin + NADH + 2 H(+) [RHEA:15613]
  siroheme + 2 H(+) = sirohydrochlorin + Fe(2+) [RHEA:24360]

Pathway: adenosylcobalamin biosynthesis (cofactor biosynthesis) in Acinetobacter suaedae.
